Organism: Oryza brachyantha
Source: MapMan bin assignment (PLAZA 5.0)

Chalcone isomerase (3):
LOC102704469, LOC102709632, LOC102722986

MapMan bin: Secondary metabolism > phenolics > flavonoid biosynthesis > flavanones
Identifier: 9.2.2.3
Parent bin: Secondary metabolism > phenolics > flavonoid biosynthesis
Child terms with annotated genes: Secondary metabolism > phenolics > flavonoid biosynthesis > flavanones > chalcone isomerase (3)
